Organism: Rhodamnia argentea. Proteins placed by automatic annotation (unreviewed entries).

Sub-pathway: XMP from IMP
Step 1 of 1: IMP dehydrogenase (EC 1.1.1.205). Genes: LOC115740643 (A0A8B8P7Y2), LOC115753479 (A0A8B8QLA7)
  IMP + NAD(+) + H2O = XMP + NADH + H(+) [RHEA:11708]

Pathway: XMP biosynthesis via de novo pathway (purine metabolism) in Rhodamnia argentea.
